# Solute transport > primary active transport > P-type ATPase superfamily

Organism: Amborella trichopoda
Source: MapMan bin assignment (PLAZA 5.0)

Solute transport > primary active transport > P-type ATPase superfamily > P1 family (7):
- ATR0118G027
- ATR0598G285
- ATR0605G132
- ATR0626G223
- ATR0691G268
- ATR0763G107
- ATR0782G240

Solute transport > primary active transport > P-type ATPase superfamily > P2 family (6):
- ATR0810G063
- ATR0208G017
- ATR0739G155
- ATR0721G116
- ATR0580G425
- ATR0759G061

Solute transport > primary active transport > P-type ATPase superfamily > P3 family (6):
- ATR0006G028
- ATR0057G047
- ATR0580G422
- ATR0629G004
- ATR0629G026
- ATR0665G136

Solute transport > primary active transport > P-type ATPase superfamily > P4 family (12):
- ATR0697G110
- ATR0763G019
- ATR0697G115
- ATR0763G018
- ATR1154G015
- ATR0001G022
- ATR0807G061
- ATR1127G177
- ATR0730G151
- ATR0789G061
- ATR1127G144
- ATR1098G145

Solute transport > primary active transport > P-type ATPase superfamily > P5 family (2):
ATR0064G028, ATR0064G088

Identifier: 24.1.2
Parent bin: Solute transport > primary active transport
Child terms with annotated genes: Solute transport > primary active transport > P-type ATPase superfamily > P1 family (7); Solute transport > primary active transport > P-type ATPase superfamily > P2 family (6); Solute transport > primary active transport > P-type ATPase superfamily > P3 family (6); Solute transport > primary active transport > P-type ATPase superfamily > P4 family (12); Solute transport > primary active transport > P-type ATPase superfamily > P5 family (2)
